Taurine and hypotaurine metabolism - Sphingopyxis fribergensis
KEGG pathway sphk00430
Organism: Sphingopyxis fribergensis (Prokaryotes > Bacteria > Alphaproteobacteria > Sphingopyxis)
Derived from the reference map by orthology, which does not show that the pathway is active here.
Class: Metabolism > Metabolism of other amino acids

Reactions:
- L-Glutamate => 2-Oxoglutarate. L-Glutamate + NAD+ + H2O <=> 2-Oxoglutarate + Ammonia + NADH + H+ (R00243, EC 1.4.1.2). Catalysed by glutamate dehydrogenase: SKP52_00435.
- Taurine => 5-L-Glutamyl-taurine. (5-L-Glutamyl)-peptide + Taurine <=> Peptide + 5-L-Glutamyl-taurine (R01687, EC 2.3.2.2). Catalysed by gamma-glutamyltranspeptidase / glutathione hydrolase: SKP52_05085, SKP52_17160.
- L-Alanine <=> Pyruvate. L-Alanine + NAD+ + H2O <=> Pyruvate + Ammonia + NADH + H+ (R00396, EC 1.4.1.1). Catalysed by alanine dehydrogenase: ald (SKP52_17420).
